MapMan bin: RNA processing > RNA surveillance > exosome complex > associated co-factor activities > exoribonuclease (Dis3/RRP44)
Species: Saccharum spontaneum
Database: MapMan bin assignment (PLAZA 5.0)
Identifier: 16.4.1.2.2
Parent bin: RNA processing > RNA surveillance > exosome complex > associated co-factor activities

Genes assigned to this bin (2):
- Sspon.01G0001780-2B
- Sspon.01G0057330-1D
